# Mycobacterium sp. SMC-2

Carbohydrate-active enzymes of this genome, by CAZy family (locus or protein name [GenBank protein]).
Taxonomy ID: 2857058
Lineage: cellular organisms; Bacteria; Bacillati; Actinomycetota; Actinomycetes; Mycobacteriales; Mycobacteriaceae; Mycobacterium; unclassified Mycobacterium
Glycoside Hydrolases (GH) in 46 proteins; GlycosylTransferases (GT) in 61 proteins; Carbohydrate Esterases (CE) in 19 proteins; Carbohydrate-Binding Modules (CBM) in 6 proteins

GH3 (2): KXD96_04710 [UXA07441.1]; KXD96_05170 [UXA07522.1]
GH5 (2): KXD96_02205 [UXA07004.1]; KXD96_18760 [UXA09436.1]
GH6 (1): KXD96_03175 [UXA07176.1]
GH13 (5): KXD96_21915 [UXA05552.1]; KXD96_16700 [UXA04646.1]; KXD96_14705 (TreY) [UXA04290.1]; KXD96_20585 [UXA05318.1]; KXD96_04185 (TreS) [UXA07351.1]
GH15 (2): KXD96_20205 [UXA05253.1]; KXD96_15220 [UXA04381.1]
GH16 (2): KXD96_17350 [UXA04761.1]; KXD96_05500 [UXA07582.1]
GH25 (2): KXD96_28130 [UXA09631.1]; KXD96_00020 [UXA06603.1]
GH38 (1): KXD96_07460 [UXA07934.1]
GH57 (1): KXD96_11125 [UXA09303.1]
GH65 (3): KXD96_09900 (OtsB) [UXA08366.1]; KXD96_13985 (OtsB) [UXA09080.1]; KXD96_08345 [UXA08094.1]
GH76 (1): KXD96_05945 [UXA07658.1]
GH77 (2): KXD96_03120 (MalQ) [UXA07166.1]; KXD96_16255 (MalQ) [UXA04560.1]
GH92 (1): KXD96_07275 [UXA07903.1]
GH172 (1): KXD96_02060 [UXA06976.1]
GH176 (1): KXD96_24425 [UXA05987.1]
GH178 (1): KXD96_17365 [UXA04764.1]
GH183 (2): KXD96_24350 [UXA05973.1]; KXD96_01820 [UXA06937.1]
GHnc (12): KXD96_22455 [UXA05644.1]; KXD96_16810 [UXA04666.1]; KXD96_27535 [UXA06530.1]; KXD96_23650 [UXA05857.1]; KXD96_20480 [UXA05302.1]; KXD96_03665 [UXA09162.1]; KXD96_23570 [UXA09520.1]; KXD96_24575 [UXA06014.1]; KXD96_21305 [UXA05444.1]; KXD96_05145 [UXA07518.1]; KXD96_00500 [UXA09116.1]; KXD96_17380 [UXA04767.1]
GT1 (7): KXD96_14250 [UXA04216.1]; KXD96_10425 [UXA08461.1]; KXD96_17420 [UXA04774.1]; KXD96_14235 [UXA04213.1]; KXD96_14245 [UXA04215.1]; KXD96_11030 [UXA08555.1]; KXD96_12430 [UXA08802.1]
GT2 (14): KXD96_17915 [UXA04860.1]; KXD96_06900 [UXA07833.1]; KXD96_14430 [UXA09360.1]; KXD96_07645 (MftF) [UXA09229.1]; KXD96_14455 [UXA04246.1]; KXD96_09040 [UXA08219.1]; KXD96_19055 [UXA05059.1]; KXD96_02560 [UXA07061.1]; KXD96_02430 [UXA07038.1]; KXD96_14260 [UXA04218.1]; KXD96_14290 [UXA04223.1]; KXD96_01350 [UXA06851.1]; KXD96_14255 [UXA04217.1]; KXD96_14320 [UXA09358.1]
GT4 (15): KXD96_10080 [UXA08399.1]; KXD96_04935 [UXA07479.1]; KXD96_24430 [UXA05988.1]; KXD96_13260 [UXA08950.1]; KXD96_04970 [UXA07486.1]; KXD96_22520 (GlgA) [UXA05657.1]; KXD96_06595 (MshA) [UXA07780.1]; KXD96_05050 [UXA07499.1]; KXD96_17375 [UXA04766.1]; KXD96_11120 [UXA08571.1]; KXD96_06990 [UXA07851.1]; KXD96_18495 (PimB) [UXA04964.1]; KXD96_04900 [UXA07473.1]; KXD96_11205 [UXA08584.1]; KXD96_19325 [UXA05106.1]
GT20 (1): KXD96_00575 [UXA06707.1]
GT26 (1): KXD96_04980 [UXA09191.1]
GT28 (1): KXD96_18355 (MurG) [UXA04940.1]
GT35 (2): KXD96_10615 [UXA08488.1]; KXD96_21910 (GlgP) [UXA05551.1]
GT39 (1): KXD96_23735 [UXA05872.1]
GT51 (2): KXD96_01560 (Pona2) [UXA06889.1]; KXD96_03225 [UXA07185.1]
GT53 (3): KXD96_02485 [UXA07048.1]; KXD96_02475 [UXA07046.1]; KXD96_02490 [UXA07049.1]
GT81 (1): KXD96_22540 [UXA05661.1]
GT83 (2): KXD96_05505 [UXA07583.1]; KXD96_15035 [UXA04347.1]
GT85 (1): KXD96_02470 [UXA07045.1]
GT87 (2): KXD96_22855 (fragment) [UXA05716.1]; KXD96_18460 [UXA04959.1]
GT89 (1): KXD96_02545 [UXA07058.1]
GT119 (2): KXD96_03445 [UXA07225.1]; KXD96_18360 (FtsW) [UXA04941.1]
GTnc (3): KXD96_02945 (fragment) [UXA07134.1]; KXD96_04950 [UXA07482.1]; KXD96_12740 (AftC) [UXA08860.1]
GTnc+GT4 (1): KXD96_04955 [UXA07483.1]
CE1 (4): KXD96_02540 [UXA07057.1]; KXD96_16825 [UXA04669.1]; KXD96_02535 [UXA09147.1]; KXD96_04200 [UXA07354.1]
CE4 (1): KXD96_23245 [UXA05783.1]
CE5 (11): KXD96_19085 [UXA05063.1]; KXD96_15615 [UXA04451.1]; KXD96_01995 [UXA06968.1]; KXD96_08105 [UXA08052.1]; KXD96_17450 [UXA04778.1]; KXD96_17355 [UXA04762.1]; KXD96_08100 [UXA09238.1]; KXD96_02020 [UXA09136.1]; KXD96_04020 [UXA07325.1]; KXD96_08725 [UXA08165.1]; KXD96_16115 [UXA09388.1]
CE9 (1): KXD96_08575 (NagA) [UXA08136.1]
CE14 (2): KXD96_23305 (McA) [UXA05794.1]; KXD96_22730 (MshB) [UXA05693.1]
CBM2 (1): KXD96_13665 [UXA09024.1]
CBM13 (1): KXD96_21425 [UXA05465.1]
CBM48+GH13 (4): KXD96_14710 (GlgX) [UXA09366.1]; KXD96_21920 (GlgB) [UXA05553.1]; KXD96_14700 (TreZ) [UXA04289.1]; KXD96_09965 (GlgX) [UXA08377.1]